Organism: Helicobacter hepaticus ATCC 51449. Proteins placed by automatic annotation (unreviewed entries).

Member: methylenetetrahydrofolate reductase (NADH) (EC 1.5.1.54); methylenetetrahydrofolate reductase [NAD(P)H] (EC 1.5.1.20). Genes: metF (HH_0851, Q7VHW2)
  (6S)-5-methyl-5,6,7,8-tetrahydrofolate + NAD(+) = (6R)-5,10-methylene-5,6,7,8-tetrahydrofolate + NADH + H(+) [RHEA:19821]

Pathway: tetrahydrofolate interconversion (one-carbon metabolism) in Helicobacter hepaticus ATCC 51449.
